4-aminobutanoate degradation in Monascus purpureus

Class: Amino-acid degradation. Proteins placed by automatic annotation (unreviewed entries).

Member: succinate-semialdehyde dehydrogenase (NAD(+)) (EC 1.2.1.24); succinate-semialdehyde dehydrogenase [NAD(P)(+)] (EC 1.2.1.16); succinate-semialdehyde dehydrogenase (NADP(+)) (EC 1.2.1.79). Genes: UGA2 (MPDQ_007146, A0A507QSW8)
  succinate semialdehyde + NAD(+) + H2O = succinate + NADH + 2 H(+) [RHEA:13217]
  succinate semialdehyde + NADP(+) + H2O = succinate + NADPH + 2 H(+) [RHEA:13213]
